A KEGG organism pathway
Organism: Brucella pseudintermedia (Prokaryotes > Bacteria > Alphaproteobacteria > Brucella)
Genes are placed on KEGG's reference pathway by orthology. The organism may not use every step.

Reaction sequence 1
Step 1: 5-Phospho-alpha-D-ribose 1-diphosphate <=> 1-(5-Phospho-D-ribosyl)-ATP. 1-(5-Phospho-D-ribosyl)-ATP + Diphosphate <=> ATP + 5-Phospho-alpha-D-ribose 1-diphosphate (R01071, EC 2.4.2.17). Catalysed by ATP phosphoribosyltransferase: hisG (NIK97_14895); ATP phosphoribosyltransferase regulatory subunit: NIK97_14900.
Step 2: 1-(5-Phospho-D-ribosyl)-ATP => Phosphoribosyl-AMP. 1-(5-Phospho-D-ribosyl)-ATP + H2O <=> Phosphoribosyl-AMP + Diphosphate (R04035, EC 3.6.1.31). Catalysed by phosphoribosyl-ATP pyrophosphohydrolase: NIK97_08795.
Step 3: Phosphoribosyl-AMP => 5-(5-Phospho-D-ribosylaminoformimino)-1-(5-phosphoribosyl)-imidazole-4-carboxamide. Phosphoribosyl-AMP + H2O <=> 5-(5-Phospho-D-ribosylaminoformimino)-1-(5-phosphoribosyl)-imidazole-4-carboxamide (R04037, EC 3.5.4.19). Catalysed by phosphoribosyl-AMP cyclohydrolase: hisI (NIK97_02890).
Step 4: 5-(5-Phospho-D-ribosylaminoformimino)-1-(5-phosphoribosyl)-imidazole-4-carboxamide <=> N-(5'-Phospho-D-1'-ribulosylformimino)-5-amino-1-(5''-phospho-D-ribosyl)-4-imidazolecarboxamide (R04640, EC 5.3.1.16). Catalysed by phosphoribosylformimino-5-aminoimidazole carboxamide ribotide isomerase: hisA (NIK97_08785).
Step 5: N-(5'-Phospho-D-1'-ribulosylformimino)-5-amino-1-(5''-phospho-D-ribosyl)-4-imidazolecarboxamide => D-erythro-1-(Imidazol-4-yl)glycerol 3-phosphate. N-(5'-Phospho-D-1'-ribulosylformimino)-5-amino-1-(5''-phospho-D-ribosyl)-4-imidazolecarboxamide + L-Glutamine <=> D-erythro-1-(Imidazol-4-yl)glycerol 3-phosphate + 1-(5'-Phosphoribosyl)-5-amino-4-imidazolecarboxamide + L-Glutamate (R04558, EC 4.3.2.10). Catalysed by imidazole glycerol-phosphate synthase subunit HisF: hisF (NIK97_08790); imidazole glycerol-phosphate synthase subunit HisH: hisH (NIK97_08780).
Step 6: D-erythro-1-(Imidazol-4-yl)glycerol 3-phosphate => 3-(Imidazol-4-yl)-2-oxopropyl phosphate. D-erythro-1-(Imidazol-4-yl)glycerol 3-phosphate <=> 3-(Imidazol-4-yl)-2-oxopropyl phosphate + H2O (R03457, EC 4.2.1.19). Catalysed by imidazoleglycerol-phosphate dehydratase: hisB (NIK97_08770).
Step 7: 3-(Imidazol-4-yl)-2-oxopropyl phosphate <=> L-Histidinol phosphate. L-Histidinol phosphate + 2-Oxoglutarate <=> 3-(Imidazol-4-yl)-2-oxopropyl phosphate + L-Glutamate (R03243, EC 2.6.1.9). Catalysed by histidinol-phosphate aminotransferase: NIK97_00695, hisC (NIK97_08130).
Step 8: L-Histidinol phosphate => L-Histidinol. L-Histidinol phosphate + H2O <=> L-Histidinol + Orthophosphate (R03013, EC 3.1.3.15). Catalysed by histidinol-phosphatase: hisN (NIK97_16525).
Step 9: L-Histidinol => L-Histidinal. L-Histidinol + NAD+ <=> L-Histidinal + NADH + H+ (R03012, EC 1.1.1.23). Catalysed by histidinol dehydrogenase: hisD (NIK97_10625), hisD (NIK97_12890).
Step 10: L-Histidinal => L-Histidine. L-Histidinal + H2O + NAD+ <=> L-Histidine + NADH + H+ (R01163, EC 1.1.1.23). Catalysed by histidinol dehydrogenase: hisD.

Reaction sequence 2
Step 1: L-Histidine => Urocanate. L-Histidine <=> Urocanate + Ammonia (R01168, EC 4.3.1.3). Catalysed by histidine ammonia-lyase: hutH (NIK97_05950).
Step 2: Urocanate => 4-Imidazolone-5-propanoate. 4-Imidazolone-5-propanoate <=> Urocanate + H2O (R02914, EC 4.2.1.49). Catalysed by urocanate hydratase: NIK97_05960.
Step 3: 4-Imidazolone-5-propanoate => N-Formimino-L-glutamate. 4-Imidazolone-5-propanoate + H2O <=> N-Formimino-L-glutamate (R02288, EC 3.5.2.7). Catalysed by imidazolonepropionase: hutI (NIK97_05945).
Step 4: N-Formimino-L-glutamate => N-Formyl-L-glutamate. N-Formimino-L-glutamate + H2O <=> N-Formyl-L-glutamate + Ammonia (R02286, EC 3.5.3.13). Catalysed by formimidoylglutamate deiminase: NIK97_05940.
Step 5: N-Formyl-L-glutamate => L-Glutamate. N-Formyl-L-glutamate + H2O <=> Formate + L-Glutamate (R00525, EC 3.5.1.68). Catalysed by N-formylglutamate deformylase: hutG (NIK97_05955).

Further reactions
L-Glutamate + L-Cysteine => gamma-L-Glutamyl-L-cysteine. ATP + L-Glutamate + L-Cysteine <=> ADP + Orthophosphate + gamma-L-Glutamyl-L-cysteine (R00894, EC 6.3.2.2). Catalysed by glutamate---cysteine ligase: NIK97_15000.
Imidazole-4-acetaldehyde => Imidazole-4-acetate. Imidazole-4-acetaldehyde + NAD+ + H2O <=> Imidazole-4-acetate + NADH + H+ (R04065, EC 1.2.1.3). Catalysed by aldehyde dehydrogenase (NAD+): NIK97_06625, NIK97_20085.

This pathway is Histidine metabolism - Brucella pseudintermedia.
KEGG pathway bpsn00340
Class: Metabolism > Amino acid metabolism

Modules complete in this genome
Histidine biosynthesis, PRPP => histidine (M00026)
Histidine degradation, histidine => N-formiminoglutamate => glutamate (M00045)
